Organism: Brachybacterium paraconglomeratum. Proteins placed by automatic annotation (unreviewed entries).

Sub-pathway: dimethylallyl diphosphate from (2E)-4-hydroxy-3-methylbutenyl diphosphate
Step 1 of 1: 4-hydroxy-3-methylbut-2-enyl diphosphate reductase (EC 1.17.7.4). Genes: ispH (DS079_08305, A0A3R8SE39)
  dimethylallyl diphosphate + 2 oxidized [2Fe-2S]-[ferredoxin] + H2O = (2E)-4-hydroxy-3-methylbut-2-enyl diphosphate + 2 reduced [2Fe-2S]-[ferredoxin] + 2 H(+) [RHEA:24825]
  isopentenyl diphosphate + 2 oxidized [2Fe-2S]-[ferredoxin] + H2O = (2E)-4-hydroxy-3-methylbut-2-enyl diphosphate + 2 reduced [2Fe-2S]-[ferredoxin] + 2 H(+) [RHEA:24488]

Sub-pathway: dimethylallyl diphosphate from isopentenyl diphosphate
Step 1 of 1: isopentenyl-diphosphate Delta-isomerase (EC 5.3.3.2). Genes: idi (DS079_16570, A0A3R8QSR6)
  isopentenyl diphosphate = dimethylallyl diphosphate [RHEA:23284]

Pathway: dimethylallyl diphosphate biosynthesis (isoprenoid biosynthesis) in Brachybacterium paraconglomeratum.
